One subsystem of Gut microbiome atlas model msp_0320, a genome-scale metabolic model of unclassified Prevotella (metagenomic species pangenome msp_0320): 18 reactions.
The model file names no subsystems; reactions are grouped by the subsystem or pathway that their identifiers have in BiGG, VMH, KEGG or MetaCyc, so a group may be only a fragment of its pathway.

reaction | equation | compartment | EC | gene rule | PMID
L-Serine hydro-lyase (adding indoleglycerol-phosphate) | L-Serine + indol -> H2O + L-Tryptophan | cytosol | 4.2.1.20 | - | -
L-Arogenate hydro-lyase (decarboxylating) | H+ + Pretyrosine -> H2O + CO2 + L-Phenylalanine | cytosol | 4.2.1.51, 4.2.1.91 | - | -
Phosphoenolpyruvate:D-erythrose-4-phosphate | H2O + Phosphoenolpyruvate + D-Erythrose4-phosphate -> Phosphate + H+ + DAHP | cytosol | 2.5.1.54, 4.1.2.15 | - | -
2-Dehydro-3-deoxy-D-arabino-heptonate 7-phosphate phosphate-lyase | DAHP -> Phosphate + H+ + 5-Dehydroquinate | cytosol | 4.2.3.4, 4.6.1.3 | - | -
3-Dehydroquinate hydro-lyase | 5-Dehydroquinate -> H2O + 3-Dehydroshikimate | cytosol | 4.2.1.10 | - | -
Shikimate:NADP+ 5-oxidoreductase | NADP + Shikimate <-> NADPH + H+ + 3-Dehydroshikimate | cytosol | 1.1.1.25, 1.1.1.282 | - | -
(1S,2R)-1-C-(indol-3-yl)glycerol 3-phosphate | Glyceraldehyde3-phosphate + indol -> Indoleglycerol phosphate | cytosol | 4.1.2.8, 4.2.1.20 | - | -
ATP:shikimate 3-phosphotransferase | ATP + Shikimate -> ADP + 3-phosphoshikimate | cytosol | 2.7.1.71 | - | -
Phosphoenolpyruvate:3-phosphoshikimate | Phosphoenolpyruvate + 3-phosphoshikimate <-> Phosphate + H+ + 5-O--1-Carboxyvinyl-3-phosphoshikimate | cytosol | 2.5.1.19 | - | -
5-O-(1-Carboxyvinyl)-3-phosphoshikimate phosphate-lyase | 5-O--1-Carboxyvinyl-3-phosphoshikimate -> Phosphate + H+ + Chorismate | cytosol | 4.2.3.5 | - | -
Chorismate pyruvate-lyase (amino-accepting) | NH3 + Chorismate -> H2O + Pyruvate + H+ + Anthranilate | cytosol | 4.1.3.27 | - | -
N-(5-Phospho-D-ribosyl)anthranilate:pyrophosphate | Anthranilate + PRPP -> PPi + N-5-phosphoribosyl-anthranilate | cytosol | 2.4.2.18 | - | -
N-(5-Phospho-beta-D-ribosyl)anthranilate ketol-isomerase | N-5-phosphoribosyl-anthranilate <-> 1-(2-carboxyphenylamino)-1-deoxyribulose 5-phosphate | cytosol | 5.3.1.24 | - | -
1-(2-Carboxyphenylamino)-1-deoxy-D-ribulose-5-phosphate | H+ + 1-(2-carboxyphenylamino)-1-deoxyribulose 5-phosphate -> H2O + CO2 + Indoleglycerol phosphate | cytosol | 4.1.1.48 | - | -
Chorismate pyruvate-lyase (amino-accepting) | L-Glutamine + Chorismate -> Pyruvate + L-Glutamate + H+ + Anthranilate | cytosol | 4.1.3.27 | - | -
Chorismate pyruvatemutase | Chorismate -> Prephenate | cytosol | 5.4.99.5 | - | -
Prephenate hydro-lyase (decarboxylating) | H+ + Prephenate -> H2O + CO2 + Phenylpyruvate | cytosol | 4.2.1.51, 4.2.1.91 | - | -
Prephenate:NAD+ oxidoreductase(decarboxylating) | NAD + Prephenate -> NADH + CO2 + p-hydroxyphenylpyruvate | cytosol | 1.3.1.12, 1.3.1.43, 1.3.1.52 | - | -

Subsystem: Phenylalanine, tyrosine and tryptophan biosynthesis